One subsystem of Gut microbiome atlas model msp_0587, a genome-scale metabolic model of unclassified Fusobacterium (metagenomic species pangenome msp_0587): 15 reactions.
The model file names no subsystems; reactions are grouped by the subsystem or pathway that their identifiers have in BiGG, VMH, KEGG or MetaCyc, so a group may be only a fragment of its pathway.

1. ATP:NAD+ 2'-phosphotransferase, EC 2.7.1.23
   ATP + NAD -> NADP + ADP  (cytosol)

2. ATP:nicotinamide-nucleotide adenylyltransferase, EC 2.7.7.1, 2.7.7.18
   ATP + Nicotinamide ribonucleotide <-> NAD + PPi  (cytosol)

3. L-aspartate oxidase, EC 1.4.3.16
   O2 + L-Aspartate -> H2O2 + H+ + Iminoaspartate  (cytosol)

4. quinolinate synthase, EC 2.5.1.72
   Glycerone-phosphate + Iminoaspartate -> 2 H2O + Phosphate + H+ + Quinolinate  (cytosol)

5. nicotinate:NADP+ 6-oxidoreductase (hydroxylating), EC 1.17.1.5
   NADPH + H+ + 6-Hydroxynicotinate -> H2O + NADP + Niacin  (cytosol)

6. Nicotinate D-ribonucleotide:pyrophosphate phosphoribosyltransferase, EC 2.4.2.11
   PPi + Nicotinate ribonucleotide <-> H+ + PRPP + Niacin  (cytosol)

7. Nicotinate D-ribonucleoside:orthophosphate ribosyltransferase, EC 2.4.2.1
   Phosphate + Nicotinate D-ribonucleoside <-> Niacin + Ribose 1-phosphate  (cytosol)

8. N-Ribosylnicotinamide:orthophosphate ribosyltransferase, EC 2.4.2.1
   Phosphate + N-Ribosylnicotinamide <-> Nicotinamide + Ribose 1-phosphate  (cytosol)

9. Nicotinamide-D-ribonucleotide amidohydrolase, EC 3.5.1.42
   H2O + Nicotinamide ribonucleotide -> NH3 + Nicotinate ribonucleotide  (cytosol)

10. ATP:nicotinamide-nucleotide adenylyltransferase, EC 2.7.7.1, 2.7.7.18
   ATP + Nicotinate ribonucleotide <-> PPi + Deamido-NAD  (cytosol)

11. Deamido-NAD+:L-glutamine amido-ligase (AMP-forming), EC 6.3.5.1
   H2O + ATP + L-Glutamine + Deamido-NAD -> NAD + PPi + AMP + L-Glutamate  (cytosol)

12. Nicotinate D-ribonucleotide phosphohydrolase, EC 3.1.3.5
   H2O + Nicotinate ribonucleotide -> Phosphate + H+ + Nicotinate D-ribonucleoside  (cytosol)

13. Nicotinamide ribonucleotide phosphohydrolase, EC 3.1.3.5
   H2O + Nicotinamide ribonucleotide -> Phosphate + H+ + N-Ribosylnicotinamide  (cytosol)

14. L-aspartate:NADP+ oxidoreductase (deaminating), EC 1.4.1.21
   NADP + L-Aspartate -> NADPH + 2 H+ + Iminoaspartate  (cytosol)

15. L-aspartate:NAD+ oxidoreductase (deaminating), EC 1.4.1.21
   NAD + L-Aspartate -> NADH + 2 H+ + Iminoaspartate  (cytosol)

Subsystem: Nicotinate and nicotinamide metabolism